Organism: Pseudomonas bijieensis. Proteins placed by automatic annotation (unreviewed entries).

Other members. Genes: opgD (GN234_12915, A0A6N1CEV7), opgG (GN234_16170, A0A6N1CG20), mdoH (GN234_16165, A0A6N1CUS1)

Pathway: osmoregulated periplasmic glucan (OPG) biosynthesis (glycan metabolism) in Pseudomonas bijieensis.
